Organism: Anthoceros agrestis
Source: MapMan bin assignment (PLAZA 5.0)

Phenylalanine ammonia lyase activity (3):
AagrBONN_evm.TU.Sc2ySwM_362.1769, AagrBONN_evm.TU.Sc2ySwM_228.5205, AagrBONN_evm.TU.Sc2ySwM_228.725

Cinnamate 4-hydroxylase (2):
AagrBONN_evm.TU.Sc2ySwM_228.5028 AagrBONN_evm.TU.Sc2ySwM_344.4128

Ligase (1):
AagrBONN_evm.TU.Sc2ySwM_362.900

MapMan bin: Secondary metabolism > phenolics > p-coumaroyl-CoA biosynthesis
Identifier: 9.2.1
Parent bin: Secondary metabolism > phenolics
Child terms with annotated genes: Secondary metabolism > phenolics > p-coumaroyl-CoA biosynthesis > phenylalanine ammonia lyase activity (3); Secondary metabolism > phenolics > p-coumaroyl-CoA biosynthesis > cinnamate 4-hydroxylase (C4H) (2); Secondary metabolism > phenolics > p-coumaroyl-CoA biosynthesis > p-coumarate:CoA ligase (4CL) (1)
